Organism: Epilithonimonas lactis. Proteins placed by automatic annotation (unreviewed entries).

Sub-pathway: D-alanine from L-alanine
Step 1 of 1: alanine racemase (EC 5.1.1.1). Genes: IO89_03605 (A0A085BMH5)
  L-alanine = D-alanine [RHEA:20249]

Pathway: D-alanine biosynthesis (amino-acid biosynthesis) in Epilithonimonas lactis.
